Organism: Manihot esculenta
Source: MapMan bin assignment (MapMan store resource 540)

Genes assigned to this bin (3):
- LOC110611373 (DEAD-box ATP-dependent RNA helicase 15)
- LOC110603963 (DEAD-box ATP-dependent RNA helicase 15)
- LOC110625452 (DEAD-box ATP-dependent RNA helicase 15)

MapMan bin: RNA processing > pre-RNA splicing > spliceosome assembly and disassembly > RNA helicase activities > RNA helicase (Sub2)
Identifier: 16.1.5.1.1
Parent bin: RNA processing > pre-RNA splicing > spliceosome assembly and disassembly > RNA helicase activities
